Mismatch repair - Acinetobacter tibetensis
KEGG pathway atz03430
Organism: Acinetobacter tibetensis (Prokaryotes > Bacteria > other Gammaproteobacteria > Acinetobacter)
Genes are placed on KEGG's reference pathway by orthology. The organism may not use every step.
Class: Genetic Information Processing > Replication and repair

[Genes]
  mutS (M5E07_06550): DNA mismatch repair protein MutS [K03555]
  mutL (M5E07_09760): DNA mismatch repair endonuclease MutL [K03572]
  M5E07_13910: ATP-dependent helicase [K03657; EC 5.6.2.4]
  M5E07_10890: DUF3820 family protein [K10857; EC 3.1.11.-]
  recJ (M5E07_00625): single-stranded-DNA-specific exonuclease RecJ [K07462; EC 3.1.-.-]
  ssb (M5E07_00805): single-stranded DNA-binding protein [K03111]
  dnaE (M5E07_10235): DNA polymerase III subunit alpha [K02337; EC 2.7.7.7]
  dnaN (M5E07_00010): DNA polymerase III subunit beta [K02338; EC 2.7.7.7]
  dnaX (M5E07_07330): DNA polymerase III subunit gamma/tau [K02343; EC 2.7.7.7]
  holA (M5E07_02300): DNA polymerase III subunit delta [K02340; EC 2.7.7.7]
  M5E07_09685: AAA family ATPase [K02341; EC 2.7.7.7]
  dnaQ (M5E07_04405): DNA polymerase III subunit epsilon [K14159; EC 3.1.26.4, 2.7.7.7]
  M5E07_15125: DNA polymerase III subunit chi [K02339; EC 2.7.7.7]
  ligA (M5E07_12770): NAD-dependent DNA ligase LigA [K01972; EC 6.5.1.2]
